MapMan bin: Carbohydrate metabolism > starch metabolism > biosynthesis > starch synthase activities > starch synthase (SSII)
Species: Tripterygium wilfordii
Database: MapMan bin assignment (PLAZA 5.0)
Identifier: 3.2.2.4.2
Parent bin: Carbohydrate metabolism > starch metabolism > biosynthesis > starch synthase activities

Genes assigned to this bin (1):
- TWI32G0103
